MapMan bin: Solute transport > carrier-mediated transport > fatty acid transporter (FAX)
Species: Anthoceros agrestis
Database: MapMan bin assignment (PLAZA 5.0)
Identifier: 24.2.21
Parent bin: Solute transport > carrier-mediated transport

Genes assigned to this bin (1):
- AagrBONN_evm.TU.Sc2ySwM_344.3815
